Organism: Limnobaculum parvum. Proteins placed by automatic annotation (unreviewed entries).

Member: glucose-1-phosphate adenylyltransferase (EC 2.7.7.27). Genes: glgC (HYN51_02905, A0A2Y9TV89)
  alpha-D-glucose 1-phosphate + ATP + H(+) = ADP-alpha-D-glucose + diphosphate [RHEA:12120]
Member: starch synthase (EC 2.4.1.21). Genes: glgA (HYN51_02910, A0A2Y9TVH6)
  [(1->4)-alpha-D-glucosyl](n) + ADP-alpha-D-glucose = [(1->4)-alpha-D-glucosyl](n+1) + ADP + H(+) [RHEA:18189]
Other members. Genes: glgB (HYN51_02895, A0A2Y9TV85)

Pathway: glycogen biosynthesis (glycan biosynthesis) in Limnobaculum parvum.
